IMP biosynthesis via salvage pathway in Manihot esculenta

Class: Purine metabolism. Proteins placed by automatic annotation (unreviewed entries).

Sub-pathway: IMP from AMP
Step 1 of 1: AMP deaminase (EC 3.5.4.6). Genes: MANES_08G093900v8 (A0A251KCE4), MANES_09G107100v8 (A0A2C9V9M8), MANES_05G095600v8 (A0A2C9VW79)
  AMP + H2O + H(+) = IMP + NH4(+) [RHEA:14777]

Sub-pathway: IMP from hypoxanthine
Step 1 of 1: hypoxanthine phosphoribosyltransferase (EC 2.4.2.8). Genes: MANES_18G095900v8 (A0A2C9U297)
  IMP + diphosphate = hypoxanthine + 5-phospho-alpha-D-ribose 1-diphosphate [RHEA:17973]
